Organism: Glycine max. PlantSEED functional roles with their genes and reactions; genes were assigned by protein similarity to curated Arabidopsis enzymes.

Glutamate-glyoxylate aminotransferase (EC 2.6.1.4)
  genes: Glyma.02G038100.1, Glyma.01G026700.1
  2-Oxoglutarate + Glycine <=> L-Glutamate + Glyoxalate
L-alanine:glyoxylate aminotransferase (EC 2.6.1.44)
  genes: Glyma.02G038100.1, Glyma.01G026700.1, Glyma.03G040600.1, Glyma.18G210500.1, Glyma.01G129400.1, Glyma.11G236200.1, Glyma.08G140200.1, Glyma.05G182600.1, Glyma.10G122900.1, Glyma.18G116900.1, Glyma.08G302600.1
  2-Oxoglutarate + Glycine <=> L-Glutamate + Glyoxalate
  L-Alanine + Glyoxalate <=> Pyruvate + Glycine
Alanine transaminase (EC 2.6.1.2)
  genes: Glyma.16G013900.1, Glyma.07G045900.1, Glyma.02G038100.1, Glyma.01G026700.1
  2-Oxoglutarate + L-Alanine <=> Pyruvate + L-Glutamate
Phosphoserine aminotransferase (EC 2.6.1.52)
  genes: Glyma.01G159800.1, Glyma.11G084400.1, Glyma.02G041900.1
  2-Oxoglutarate + phosphoserine <=> L-Glutamate + 3-Phosphonooxypyruvate
D-3-phosphoglycerate dehydrogenase (EC 1.1.1.95)
  genes: Glyma.13G372200.1, Glyma.07G003400.1, Glyma.08G223300.1
  NAD + 3-Phosphoglycerate <=> NADH + H+ + 3-Phosphonooxypyruvate
Phosphoserine phosphatase (EC 3.1.3.3)
  genes: Glyma.06G203300.1, Glyma.04G162700.1
  H2O + phosphoserine => Phosphate + L-Serine
Serine--glyoxylate aminotransferase (EC 2.6.1.45)
  genes: Glyma.10G122900.1, Glyma.18G116900.1, Glyma.08G302600.1
  Glyoxalate + L-Serine <=> Glycine + Hydroxypyruvate
Low-specificity L-threonine aldolase (EC 4.1.2.48)
  genes: Glyma.03G250800.1, Glyma.20G223200.1, Glyma.10G166000.1
  L-Threonine <=> Glycine + Acetaldehyde
  L-Allothreonine <=> Glycine + Acetaldehyde
Serine hydroxymethyltransferase (EC 2.1.2.1)
  genes: Glyma.08G274400.1, Glyma.09G202000.1, Glyma.14G184500.1, Glyma.18G150000.1, Glyma.02G217100.1, Glyma.04G254300.1, Glyma.12G170300.1, Glyma.06G107800.1, Glyma.08G187800.1, Glyma.05G152100.1, Glyma.08G108900.1, Glyma.13G222300.1, Glyma.15G089900.1
  H2O + Glycine + 5-10-Methylenetetrahydrofolate <=> L-Serine + Tetrahydrofolate
Serine racemase (EC 5.1.1.18)
  genes: Glyma.05G206600.1, Glyma.08G013500.1
  L-Serine <=> D-Serine
D-serine dehydratase (EC 4.3.1.18)
  genes: Glyma.05G206600.1, Glyma.08G013500.1
  D-Serine => NH3 + Pyruvate
5,10-methenyltetrahydrofolate to 5-formyltetrahydrofolate hydrolase
  genes: Glyma.08G274400.1, Glyma.09G202000.1, Glyma.14G184500.1, Glyma.18G150000.1, Glyma.02G217100.1, Glyma.04G254300.1, Glyma.12G170300.1, Glyma.06G107800.1, Glyma.08G187800.1, Glyma.05G152100.1, Glyma.08G108900.1, Glyma.13G222300.1, Glyma.15G089900.1
  H2O + 5-10-Methenyltetrahydrofolate <=> H+ + 5-Formyltetrahydrofolate
Cysteine desulfurase (EC 2.8.1.7), IscS subfamily
  genes: Glyma.11G044600.1, Glyma.01G197100.1
  2 S-Adenosyl-L-methionine + L-Cysteine + Dethiobiotin => L-Alanine + 2 L-Methionine + BIOT + 2 5'-Deoxyadenosine
Cysteine desulfurase (EC 2.8.1.7), SufS subfamily
  genes: Glyma.15G127400.1, Glyma.09G021000.1
  L-Cysteine + L-Cysteine-Desulfurases <=> L-Alanine + H+ + Persulfurated-L-cysteine-desulfurases

PlantSEED subsystem: Alanine, serine, glycine metabolism.
Class: Amino acids
MetaCyc pathways covered: L-alanine biosynthesis II; glycine biosynthesis III; D-serine metabolism; L-alanine biosynthesis III; L-serine biosynthesis I